Organism: Mycoplasma mycoides sub capri GM12, genome GCF_000023685.1 (Mycoplasmota); 2 of 13 orthologous groups of one pathway present.

- CoaD, Phosphopantetheine adenylyltransferase (COG0669; EC 2.7.7.3): MMCAP2_RS01165 (WP_020862596.1, 140 aa)
  (R)-4'-phosphopantetheine + ATP + H(+) = 3'-dephospho-CoA + diphosphate
- CoaE, Dephospho-CoA kinase (COG0237; EC 2.7.1.24): MMCAP2_RS00535 (WP_020862499.1, 185 aa)
  3'-dephospho-CoA + ATP = ADP + CoA + H(+)
Not found in this genome: PanB (COG0413), PanE (COG1893), PanD (COG0853), GadA (COG0076), PanC (COG0414), aPPS (COG1701), CoaA (COG1072), PanK (COG5146), PoK (COG1829), CoaBC (COG0452), CAB4 (COG1019)

Pathway or system: Pantothenate/CoA biosynthesis.
